Pathway: Monobactam biosynthesis - Bifidobacterium choerinum
KEGG pathway bcho00261
Organism: Bifidobacterium choerinum (Prokaryotes > Bacteria > Actinomycetota > Bifidobacterium)
The steps and any description are KEGG's general ones. This genome's genes are matched to them by orthology.
Class: Metabolism > Biosynthesis of other secondary metabolites

Reactions
- Pyruvate + L-Aspartate 4-semialdehyde => (2S,4S)-4-Hydroxy-2,3,4,5-tetrahydrodipicolinate. L-Aspartate 4-semialdehyde + Pyruvate <=> (2S,4S)-4-Hydroxy-2,3,4,5-tetrahydrodipicolinate + H2O (R10147, EC 4.3.3.7). Catalysed by 4-hydroxy-tetrahydrodipicolinate synthase: BcFMB_00795.
- (2S,4S)-4-Hydroxy-2,3,4,5-tetrahydrodipicolinate => 2,3,4,5-Tetrahydrodipicolinate. 2,3,4,5-Tetrahydrodipicolinate + NAD+ + H2O <=> (2S,4S)-4-Hydroxy-2,3,4,5-tetrahydrodipicolinate + NADH + H+ (R04198, EC 1.17.1.8). Catalysed by 4-hydroxy-tetrahydrodipicolinate reductase: BcFMB_00800.
- (2S,4S)-4-Hydroxy-2,3,4,5-tetrahydrodipicolinate => 2,3,4,5-Tetrahydrodipicolinate. 2,3,4,5-Tetrahydrodipicolinate + NADP+ + H2O <=> (2S,4S)-4-Hydroxy-2,3,4,5-tetrahydrodipicolinate + NADPH + H+ (R04199, EC 1.17.1.8). Catalysed by 4-hydroxy-tetrahydrodipicolinate reductase: BcFMB_00800.

Other genes on the map
- BcFMB_03410: aspartate-semialdehyde dehydrogenase [K00133; EC 1.2.1.11]
